L-arginine biosynthesis in Neolewinella aurantiaca

Class: Amino-acid biosynthesis. Proteins placed by automatic annotation (unreviewed entries).

Sub-pathway: N(2)-acetyl-L-ornithine from L-glutamate
Step 2 of 4: acetylglutamate kinase (EC 2.7.2.8). Genes: argB (FUA23_02910, A0A5C7FKI1)
  N-acetyl-L-glutamate + ATP = N-acetyl-L-glutamyl 5-phosphate + ADP [RHEA:14629]
Step 3 of 4: N-acetyl-gamma-glutamyl-phosphate reductase (EC 1.2.1.38). Genes: argC (FUA23_15685, A0A5C7FDI1)
  N-acetyl-L-glutamate 5-semialdehyde + phosphate + NADP(+) = N-acetyl-L-glutamyl 5-phosphate + NADPH + H(+) [RHEA:21588]

Sub-pathway: carbamoyl phosphate from bicarbonate
Step 1 of 1: carbamoyl-phosphate synthase (glutamine-hydrolyzing) (EC 6.3.5.5). Genes: carA (FUA23_15505, A0A5C7FQC0)
  hydrogencarbonate + L-glutamine + 2 ATP + H2O = carbamoyl phosphate + L-glutamate + 2 ADP + phosphate + 2 H(+) [RHEA:18633]
  L-glutamine + H2O = L-glutamate + NH4(+) [RHEA:15889]

Sub-pathway: L-arginine from L-ornithine and carbamoyl phosphate
Step 3 of 3: argininosuccinate lyase (EC 4.3.2.1). Genes: argH (FUA23_11800, A0A5C7FSK3)
  2-(N(omega)-L-arginino)succinate = fumarate + L-arginine [RHEA:24020]

Not placed at a step:
Member: N-succinylornithine carbamoyltransferase (EC 2.1.3.11). Genes: argF' (FUA23_15700, A0A5C7FS30)
  N(2)-succinyl-L-ornithine + carbamoyl phosphate = N(2)-succinyl-L-citrulline + phosphate + H(+) [RHEA:25884]
Other members. Genes: FUA23_15680 (A0A5C7FC75)
